Sulfoquinovose metabolism - Spirosoma taeanense
KEGG pathway stae00566
Organism: Spirosoma taeanense (Prokaryotes > Bacteria > Bacteroidota > Spirosoma)
Projected from a reference pathway through KEGG orthologs, so not all of it need apply to this organism.
Only part of this genome's gene assignments is listed here.

## Reactions
(2R)-3-Sulfolactate <=> 3-Sulfopyruvate. (2R)-3-Sulfolactate + NAD+ <=> 3-Sulfopyruvate + NADH + H+ (R07136, EC 1.1.1.37). Catalysed by malate dehydrogenase: mdh (HNV11_02890).

## Other genes on the map
HNV11_17555: LLM class flavin-dependent oxidoreductase [K26058; EC 1.14.14.181]
